Selenocysteinyl-tRNA(Sec) biosynthesis in Actinoplanes philippinensis

Class: Aminoacyl-tRNA biosynthesis. Proteins placed by automatic annotation (unreviewed entries).

Sub-pathway: L-seryl-tRNA(Sec) from L-serine and tRNA(Sec)
Step 1 of 1: serine--tRNA ligase (EC 6.1.1.11). Genes: serS (SAMN05421541_12232, A0A1I2LPN4)
  tRNA(Ser) + L-serine + ATP = L-seryl-tRNA(Ser) + AMP + diphosphate + H(+) [RHEA:12292]
  tRNA(Sec) + L-serine + ATP = L-seryl-tRNA(Sec) + AMP + diphosphate + H(+) [RHEA:42580]

Sub-pathway: selenocysteinyl-tRNA(Sec) from L-seryl-tRNA(Sec) (bacterial route)
Step 1 of 1: L-seryl-tRNA(Sec) selenium transferase (EC 2.9.1.1). Genes: selA (SAMN05421541_108339, A0A1I2HM47)
  L-seryl-tRNA(Sec) + selenophosphate + H(+) = L-selenocysteinyl-tRNA(Sec) + phosphate [RHEA:22728]
